Strigolactone-mediated axillary bud dormancy and suppression of tillering

Organism: Theobroma cacao
Source: Plant Reactome R-TCA-9924511; GO: gravitropism (GO:0009630)

Inferred computationally, by protein orthology, from the curated rice pathway; names of forms and residue numbers follow that pathway's proteins.

Parent pathway: Shoot gravitropism: development, growth, and architecture of shoot in response to gravity

Steps (the source gives no order; links and order are inferred where one step's product is used by another):

Step 1: HOX12/OsGT1 transcription in seedling
Outputs: HOX12/ OsGT1 (TCM_000438)
Takes place in: nucleoplasm
Leads to: step 2

Step 2: Expression of EUI1
Outputs: Homologues of CYP714D1/EUI1
Takes place in: endoplasmic reticulum membrane
Positive regulators: HOX12/ OsGT1 (TCM_000438) [nucleoplasm]
Where:
  Homologues of CYP714D1/EUI1 = any of CYP714D1/EUI1 (TCM_045598), CYP714D1/EUI1 (TCM_036837)
Leads to: step 3

Step 3: deactivation (epoxydation) of GA4 by EUI1
Equation: GA4 [cytosol] -> 16alpha,17-epoxy GA4
Catalyst: Homologues of CYP714D1/EUI1 [endoplasmic reticulum membrane], monooxygenase activity
Where:
  GA4 = gibberellin A4

Step 4: Transcription of DWARF 14 (D14)
Outputs: TCM_034711
Takes place in: nucleoplasm
Inhibitors (-): OsMADS57 (TCM_007324)

Step 5: Expression of DWARF3
Outputs: Homologues of DWARF3 (D3)
Takes place in: nucleoplasm
Where:
  Homologues of DWARF3 (D3) = any of TCM_001714, TCM_029690
Leads on, in another pathway, to: DWARF3 (D3) [nucleoplasm]->D53/D3 complex [nucleoplasm] (in Strigolactone signaling)

Step 6: Positive regulation of ABA biosynthesis enzyme NCED1
Outputs: Homologues of NCED1
Takes place in: plastid
Where:
  Homologues of NCED1 = any of NCED1 (TCM_016685), NCED1 (TCM_027810), NCED1 (TCM_032512), NCED1 (TCM_041198), NCED1 (TCM_016684), NCED1 (TCM_016694), NCED1 (TCM_041192), NCED1 (TCM_041195)

Members (15): TCM_000438, TCM_001714, TCM_007324, TCM_016684, TCM_016685, TCM_016694, TCM_027810, TCM_029690, TCM_032512, TCM_034711, TCM_036837, TCM_041192, TCM_041195, TCM_041198, TCM_045598